Pathway: Glycerophospholipid metabolism - Moritella marina
KEGG pathway mmaa00564
Organism: Moritella marina (Prokaryotes > Bacteria > other Gammaproteobacteria > Moritella)
Genes are placed on KEGG's reference pathway by orthology. The organism may not use every step.
Only part of this genome's gene assignments is listed here.
Class: Metabolism > Lipid metabolism

[Phosphatidylethanolamine (PE) biosynthesis, PA => PS => PE (module M00093, complete in this genome)]
1. Phosphatidate => CDP-diacylglycerol. CTP + Phosphatidate <=> Diphosphate + CDP-diacylglycerol (R01799, EC 2.7.7.41). Catalysed by phosphatidate cytidylyltransferase: FR932_20800.
2. CDP-diacylglycerol => Phosphatidylserine. CDP-diacylglycerol + L-Serine <=> CMP + Phosphatidylserine (R01800, EC 2.7.8.8). Catalysed by CDP-diacylglycerol---serine O-phosphatidyltransferase: pssA (FR932_01565).
3. Phosphatidylserine => Phosphatidylethanolamine. Phosphatidylserine <=> Phosphatidylethanolamine + CO2 (R02055, EC 4.1.1.65). Catalysed by phosphatidylserine decarboxylase: psd (FR932_15765).

[Further reactions]
  1,2-Diacyl-sn-glycerol => Phosphatidate. ATP + 1,2-Diacyl-sn-glycerol <=> ADP + Phosphatidate (R02240, EC 2.7.1.107). Catalysed by diacylglycerol kinase (ATP): FR932_10740, FR932_20170.
  Phosphatidylcholine => 1-Acyl-sn-glycero-3-phosphocholine. Phosphatidylcholine + H2O <=> 1-Acyl-sn-glycero-3-phosphocholine + Fatty acid (R01315, EC 3.1.1.4). Catalysed by phospholipase A1/A2: FR932_10590, FR932_11810.
  Phosphatidylcholine => 2-Acyl-sn-glycero-3-phosphocholine. Phosphatidylcholine + H2O <=> 2-Acyl-sn-glycero-3-phosphocholine + Fatty acid (R01316, EC 3.1.1.32). Catalysed by phospholipase A1/A2: FR932_10590, FR932_11810; cGAMP-activated phospholipase: FR932_19935.
  sn-Glycero-3-phosphocholine => sn-Glycerol 3-phosphate + Choline. sn-Glycero-3-phosphocholine + H2O <=> Choline + sn-Glycerol 3-phosphate (R01030, EC 3.1.4.46). Catalysed by glycerophosphoryl diester phosphodiesterase: FR932_01630, FR932_08990.
  sn-Glycerol 3-phosphate <=> Glycerone phosphate. sn-Glycerol 3-phosphate + NAD+ <=> Glycerone phosphate + NADH + H+ (R00842, EC 1.1.1.94). Catalysed by glycerol-3-phosphate dehydrogenase (NAD(P)+): gpsA (FR932_18745).
  1-Acyl-sn-glycerol 3-phosphate => Phosphatidate. Phosphatidate + CoA <=> 1-Acyl-sn-glycerol 3-phosphate + Acyl-CoA (R02241, EC 2.3.1.51). Catalysed by 1-acyl-sn-glycerol-3-phosphate acyltransferase: FR932_19415.
  sn-Glycerol 3-phosphate <=> Glycerone phosphate. sn-Glycerol 3-phosphate + NADP+ <=> Glycerone phosphate + NADPH + H+ (R00844, EC 1.1.1.94). Catalysed by glycerol-3-phosphate dehydrogenase (NAD(P)+): gpsA.
  sn-Glycerol 3-phosphate <=> Glycerone phosphate. sn-Glycerol 3-phosphate + FAD <=> Glycerone phosphate + FADH2 (R00848, EC 1.1.5.3). Catalysed by glycerol-3-phosphate dehydrogenase: glpA (FR932_02105), FR932_08600, FR932_19860; glycerol-3-phosphate dehydrogenase subunit B: glpB (FR932_02100); glycerol-3-phosphate dehydrogenase subunit C: glpC (FR932_02095).
  sn-Glycerol 3-phosphate => 1-Acyl-sn-glycerol 3-phosphate. sn-Glycerol 3-phosphate + Acyl-CoA <=> 1-Acyl-sn-glycerol 3-phosphate + CoA (R00851, EC 2.3.1.15). Catalysed by glycerol-3-phosphate O-acyltransferase: plsB (FR932_16900).
  sn-Glycerol 3-phosphate => 1-Acyl-sn-glycerol 3-phosphate. Acyl phosphate + sn-Glycerol 3-phosphate <=> 1-Acyl-sn-glycerol 3-phosphate + Orthophosphate (R12241, EC 2.3.1.275). Catalysed by acyl phosphate:glycerol-3-phosphate acyltransferase: plsY (FR932_15165).
  Phosphatidylserine => 2-Acyl-sn-glycero-3-phosphoserine. Phosphatidylserine + H2O <=> 2-Acyl-sn-glycero-3-phosphoserine + Fatty acid (R04034, EC 3.1.1.32). Catalysed by phospholipase A1/A2: FR932_10590, FR932_11810; cGAMP-activated phospholipase: FR932_19935.
  Phosphatidylethanolamine => 1-Acyl-sn-glycero-3-phosphoethanolamine. Phosphatidylethanolamine + H2O <=> 1-Acyl-sn-glycero-3-phosphoethanolamine + Fatty acid (R02053, EC 3.1.1.4). Catalysed by phospholipase A1/A2: FR932_10590, FR932_11810.
  sn-Glycero-3-phosphoethanolamine => Ethanolamine + sn-Glycerol 3-phosphate. sn-Glycero-3-phosphoethanolamine + H2O <=> Ethanolamine + sn-Glycerol 3-phosphate (R01470, EC 3.1.4.46). Catalysed by glycerophosphoryl diester phosphodiesterase: FR932_01630, FR932_08990.
  Phosphatidylethanolamine => 2-Acyl-sn-glycero-3-phosphoethanolamine. Phosphatidylethanolamine + H2O <=> 2-Acyl-sn-glycero-3-phosphoethanolamine + Fatty acid (R02054, EC 3.1.1.32). Catalysed by phospholipase A1/A2: FR932_10590, FR932_11810; cGAMP-activated phospholipase: FR932_19935.
  CDP-diacylglycerol => Phosphatidylglycerophosphate. CDP-diacylglycerol + sn-Glycerol 3-phosphate <=> CMP + Phosphatidylglycerophosphate (R01801, EC 2.7.8.5). Catalysed by CDP-diacylglycerol---glycerol-3-phosphate 3-phosphatidyltransferase: pgsA (FR932_01800).
  Phosphatidylglycerophosphate => Phosphatidylglycerol. Phosphatidylglycerophosphate + H2O <=> Phosphatidylglycerol + Orthophosphate (R02029, EC 3.1.3.27). Catalysed by phosphatidylglycerophosphatase A: FR932_00150.
  Phosphatidylglycerol => Cardiolipin. 2 Phosphatidylglycerol <=> Cardiolipin + Glycerol (R07390, EC 2.7.8.-). Catalysed by cardiolipin synthase A/B: cls (FR932_01045).

[Other genes on the map]
  FR932_18455: alpha/beta fold hydrolase [K01048; EC 3.1.1.5]

[Modules complete in this genome]
  Phosphatidylethanolamine (PE) biosynthesis, PA => PS => PE (M00093)
